5-phospho-alpha-D-ribose 1-diphosphate biosynthesis in Legionella fallonii LLAP-10

Class: Metabolic intermediate biosynthesis. Proteins placed by automatic annotation (unreviewed entries).

Sub-pathway: 5-phospho-alpha-D-ribose 1-diphosphate from D-ribose 5-phosphate (route I)
Step 1 of 1: ribose-phosphate diphosphokinase (EC 2.7.6.1). Genes: prs (LFA_0445, A0A098G1Q9)
  D-ribose 5-phosphate + ATP = 5-phospho-alpha-D-ribose 1-diphosphate + AMP + H(+) [RHEA:15609]

Not placed at a step:
Member: phosphopentomutase (EC 5.4.2.7). Genes: deoB (LFA_3157, A0A098G7R6)
  alpha-D-ribose 1-phosphate = D-ribose 5-phosphate [RHEA:18793]
  2-deoxy-alpha-D-ribose 1-phosphate = 2-deoxy-D-ribose 5-phosphate [RHEA:27658]
